# Map2
Organism: Rattus norvegicus (translated from human by orthology)
Identifier: P15146
Protein name: Microtubule-associated protein 2

Regulation collected from pathway and interaction resources:
1. Phosphorylation at Ser136 by Gsk3a [PhosphoSite]; Cdk5 [PhosphoSite]; Mapk3 [PhosphoSite]
2. Phosphorylation at Thr259 by Gsk3b [PhosphoSite]
3. Phosphorylation at Thr262 by Gsk3b [PhosphoSite]
4. Phosphorylation at Ser319 by Mark1 [SIGNOR; PMID 8631898]; Prkaca [HPRD, PhosphoSite, SIGNOR; PMID 11029056]
5. Phosphorylation at Ser435 by Mark1 [SIGNOR; PMID 8631898]
6. Phosphorylation at Ser442 by Mark1 [SIGNOR; PMID 8631898]
7. Phosphorylation at Ser1547 by Mark1 [SIGNOR; PMID 8631898]
8. Phosphorylation at Thr1619 by Mapk8 [PhosphoSite]
9. Phosphorylation at Thr1622 by Mapk8 [PhosphoSite]; Gsk3a [PhosphoSite]; Mapk3 [PhosphoSite]
10. Phosphorylation at Thr1625 by Mapk8 [PhosphoSite]; Gsk3a [PhosphoSite]; Mapk3 [PhosphoSite]
11. Phosphorylation at Ser1682 by Mark1 [SIGNOR; PMID 8631898]; Prkaca [SIGNOR; PMID 11029056]; Prkaca [HPRD, PhosphoSite, SIGNOR; PMID 11029056]
12. Phosphorylation at Ser1744 by Mark1 [SIGNOR; PMID 8631898]; Prkaca [SIGNOR; PMID 11029056]
13. Phosphorylation at Ser1776 by Prkaca [SIGNOR; PMID 11029056]
14. Phosphorylation at Ser1816 by Prkaca [SIGNOR; PMID 11029056]; Prkaca [HPRD, PhosphoSite, SIGNOR, phosphoELM; PMID 11029056]
15. Phosphorylation at Ser1829 by Mark1 [SIGNOR; PMID 8631898]
16. Phosphorylation at Ser1833 by Mark1 [SIGNOR; PMID 8631898]
17. Phosphorylation at Ser1836 by Mark1 [SIGNOR; PMID 8631898]